AGORA2 Eggerthella lenta HGA1: Drug metabolism
Organism: Eggerthella lenta HGA1
4 reactions and 4 genes.

reaction | equation | compartment | EC | gene rule | PMID
CAP_NR: Chloramphenicol Microbiota nitroreduction | Chloramphenicol + H+ + NADPH <=> H2O + NADP+ + Nitrosochloramphenicol | cytosol | - | NaN.1376.peg | -
CZP_NR: Clonazepam Microbiota nitroreduction | Clonazepam + 3 H+ + 3 NADPH <=> 7-Aminoclonazepam + 2 H2O + 3 NADP+ | cytosol | - | NaN.1376.peg | -
DOPADH: Dopamine dehydroxylase | Dopamine + H+ + NADH => H2O + m-Tyramine + NAD+ | cytosol | - | NaN.433_44.peg or NaN.434_45.peg or NaN.435_46.peg | -
NZP_NR: Nitrazepam Microbiota nitroreduction | 3 H+ + 3 NADPH + Nitrazepam, Benzalin, Neozepam <=> 7-Amino Nitrozepam + 2 H2O + 3 NADP+ | cytosol | - | NaN.1376.peg | -

Genes: NaN.1376.peg, NaN.433_44.peg, NaN.434_45.peg, NaN.435_46.peg